A KEGG organism pathway
Organism: Gloeocapsopsis dulcis (Prokaryotes > Bacteria > Cyanobacteriota > Gloeocapsopsis)
The steps and any description are KEGG's general ones. This genome's genes are matched to them by orthology.

Reactions:
* Dolichyl phosphate D-mannose + [Protein]-L-serine <=> Dolichyl phosphate + G13027 (R07620, EC 2.4.1.109). Catalysed by dolichyl-phosphate-mannose-protein mannosyltransferase: P0S91_16760.

Name of this pathway: Other types of O-glycan biosynthesis - Gloeocapsopsis dulcis
KEGG pathway gdu00514
Class: Metabolism > Glycan biosynthesis and metabolism

O-linked glycosylation is the attachment of monosaccharides to the hydroxyl groups of amino acids, mostly serine and threonine, and is found in eukaryotes, archaea and bacteria. O-glycans exhibit diverse types of modifications where the innermost monosaccharide is N-acetylgalactosamine (map00512), mannose in mammals (map00515), and others (this map) including N-acetylglucosamine, fucose, glucose, galactose, mannose in yeast and arabinose in plants.
